A KEGG organism pathway
Organism: Blattabacterium punctulatus (Prokaryotes > Bacteria > Bacteroidota > Blattabacterium)
The steps and any description are KEGG's general ones. This genome's genes are matched to them by orthology.
Only part of this genome's gene assignments is listed here.

Genes
* DM780_01490: DNA polymerase III subunit alpha [K02337; EC 2.7.7.7]
* dnaN (DM780_00240): DNA polymerase III subunit beta [K02338; EC 2.7.7.7]
* DM780_02790: hypothetical protein [K02343; EC 2.7.7.7]
* mutL (DM780_02615): DNA mismatch repair protein MutL [K03572]
* DM780_00665: helicase [K03657; EC 5.6.2.4]

The pathway described above: Mismatch repair - Blattabacterium punctulatus
KEGG pathway bpun03430
Class: Genetic Information Processing > Replication and repair

DNA mismatch repair (MMR) is a highly conserved biological pathway that plays a key role in maintaining genomic stability. MMR corrects DNA mismatches generated during DNA replication, thereby preventing mutations from becoming permanent in dividing cells. MMR also suppresses homologous recombination and was recently shown to play a role in DNA damage signaling. Defects in MMR are associated with genome-wide instability, predisposition to certain types of cancer including HNPCC, resistance to certain chemotherapeutic agents, and abnormalities in meiosis and sterility in mammalian systems. The Escherichia coli MMR pathway has been extensively studied and is well characterized. In E. coli, the mismatch-activated MutS-MutL-ATP complex licenses MutH to incise the nearest unmethylated GATC sequence. UvrD and an exonuclease generate a gap. This gap is filled by pol III and DNA ligase. The GATC sites are then methylated by Dam. Several human MMR proteins have been identified based on their homology to E. coli MMR proteins. These include human homologs of MutS and MutL. Although E. coli MutS and MutL proteins are homodimers, human MutS and MutL homologs are heterodimers. The role of hemimethylated dGATC sites as a signal for strand discrimination is not conserved from E. coli to human. Human MMR is presumed to be nick-directed in vivo, and is thought to discriminate daughter and template strands using a strand-specific nick.
